Organism: Phytomonospora endophytica. Proteins placed by automatic annotation (unreviewed entries).

Other members. Genes: HNR73_005362 (A0A841FN06)

Pathway: L-phenylalanine degradation (amino-acid degradation) in Phytomonospora endophytica.
